Organism: Beta vulgaris subsp. vulgaris
Source: SugarbeetCyc enzyme list, placed on PMN pathways by enzyme name (computationally predicted pathway/genome database)

Reaction steps:
1. glycerone phosphate + NADH + H+ => sn-glycerol 3-phosphate + NAD+ (EC 1.1.1.8)
   enzyme: glycerol 3-phosphate dehydrogenase, encoded by BV9_209120_AITD, BV4_094790_OUWP, BV2_038910_ZRKR, BV3_061940_DUUA
   enzyme: Glycerol-3-phosphate dehydrogenase, encoded by BV_007170_RHTN
   follows step 2
2. an electron-transfer quinone + sn-glycerol 3-phosphate [in] => an electron-transfer quinol + glycerone phosphate [in] (EC 1.1.5.3; location: inner membrane (sensu Gram-negative Bacteria))
   no enzyme is linked to this step in the database

Genes (5): BV9_209120_AITD, BV4_094790_OUWP, BV_007170_RHTN, BV2_038910_ZRKR, BV3_061940_DUUA

The pathway described above is: glycerol-3-phosphate shuttle

Identifier: PWY-6118
Synonyms: G3P shuttle; glycerol-3-P shuttle
Pathway class: Other
Linked pathways: glycerone phosphate -> glycolysis I (from glucose 6-phosphate)
Evidence in the reference record: computational, experimental
References: PMID 2719977

Summary (from the reference record of this pathway):
The rates of oxidation and reduction of NAD and NADH must be balanced for the continuation of both catabolism and anabolism. NADH, produced in the cytosol during glycolysis, need to be oxidized to NAD+. The net NADH oxidation process in the cell occurs primarily via mitochondrial respiration. However, NADH cannot traverse the inner mitochondrial membrane [PMID 16661409]. Therefore, cytosolic reducing equivalents must be transferred to the mitochondria through metabolite shuttles that operate between the two compartments. One such shuttle is the glycerol-3-phosphate shuttle (G3P shuttle). This shuttle involves the combined actions of a cytoplasmic glycerol-3-phosphate dehydrogenase (NAD+) (EC 1.1.1.8) and a FAD-dependent mitochondrial glycerol-3-phosphate dehydrogenase (EC 1.1.5.3). The cytosolic enzyme consumes NADH during the conversion of dihydroxyacetone phosphate to sn-glycerol-3-phosphate, which can pass through the permeable mitochondrial outer membrane. sn-glycerol-3-phosphate is then reoxidized to dihydroxyacetone phosphate at the outer surface of the inner mitochondrial membrane by the mitochondrial FAD-dependent enzyme, which donates the electrons to the mitochondrial quinone pool. The dihydroxyacetone phosphate is subsequently channeled back to the cytosol. The shuttle operates in yeast, animals and plants [PMID 16415206].
